Organism: Deinococcus psychrotolerans. Proteins placed by automatic annotation (unreviewed entries).

Sub-pathway: L-valine from pyruvate
Step 1 of 4: acetolactate synthase (EC 2.2.1.6). Genes: ilvB (EHF33_02065, A0A3G8YFT2)
  2 pyruvate + H(+) = (2S)-2-acetolactate + CO2 [RHEA:25249]
Step 2 of 4: ketol-acid reductoisomerase (NADP(+)) (EC 1.1.1.86); ketol-acid reductoisomerase [NAD(P)(+)] (EC 1.1.1.383). Genes: ilvC (EHF33_02075, A0A3G8Y8I4)
  (2R)-2,3-dihydroxy-3-methylbutanoate + NADP(+) = (2S)-2-acetolactate + NADPH + H(+) [RHEA:22068]
  (2R,3R)-2,3-dihydroxy-3-methylpentanoate + NADP(+) = (S)-2-ethyl-2-hydroxy-3-oxobutanoate + NADPH + H(+) [RHEA:13493]
Step 3 of 4: dihydroxy-acid dehydratase (EC 4.2.1.9). Genes: ilvD (EHF33_04410, A0A3G8YKM2)
  (2R)-2,3-dihydroxy-3-methylbutanoate = 3-methyl-2-oxobutanoate + H2O [RHEA:24809]
  (2R,3R)-2,3-dihydroxy-3-methylpentanoate = (S)-3-methyl-2-oxopentanoate + H2O [RHEA:27694]

Pathway: L-valine biosynthesis (amino-acid biosynthesis) in Deinococcus psychrotolerans.
